A KEGG organism pathway
Organism: Brucella microti (Prokaryotes > Bacteria > Alphaproteobacteria > Brucella)
Projected from a reference pathway through KEGG orthologs, so not all of it need apply to this organism.

Reaction sequence 1:
1) D-Fructose 6-phosphate <=> D-Mannose 6-phosphate. D-Mannose 6-phosphate <=> D-Fructose 6-phosphate (R00772, EC 5.3.1.8). Catalysed by mannose-1-phosphate guanylyltransferase / mannose-6-phosphate isomerase: BMI_II343; mannose-6-phosphate isomerase: manA (BMI_I538).
2) D-Mannose 6-phosphate <=> D-Mannose 1-phosphate (R01818, EC 5.4.2.8). Catalysed by phosphomannomutase: manB (BMI_I536), BMI_II344.
3) D-Mannose 1-phosphate => GDP-mannose. GTP + D-Mannose 1-phosphate <=> Diphosphate + GDP-mannose (R00885, EC 2.7.7.13). Catalysed by mannose-1-phosphate guanylyltransferase: BMI_I537; mannose-1-phosphate guanylyltransferase / mannose-6-phosphate isomerase: BMI_II343.

Reaction sequence 2:
1) GDP-mannose => GDP-4-dehydro-6-deoxy-D-mannose. GDP-mannose <=> GDP-4-dehydro-6-deoxy-D-mannose + H2O (R00888, EC 4.2.1.47). Catalysed by GDPmannose 4,6-dehydratase: gmd (BMI_I524), BMI_II416.
2) GDP-4-dehydro-6-deoxy-D-mannose => GDP-L-fucose. GDP-L-fucose + NADP+ <=> GDP-4-dehydro-6-deoxy-D-mannose + NADPH + H+ (R05692, EC 1.1.1.271). Catalysed by GDP-L-fucose synthase: BMI_II415.

Further reactions:
- D-Fructose => D-Fructose 6-phosphate. ATP + D-Fructose <=> ADP + D-Fructose 6-phosphate (R00760, EC 2.7.1.4). Catalysed by fructokinase: cscK (BMI_I118).
- D-Fructose 1,6-bisphosphate => D-Fructose 6-phosphate. D-Fructose 1,6-bisphosphate + H2O <=> D-Fructose 6-phosphate + Orthophosphate (R00762, EC 3.1.3.11). Catalysed by fructose-1,6-bisphosphatase I: fbp (BMI_II866); fructose-1,6-bisphosphatase II / sedoheptulose-1,7-bisphosphatase: glpX (BMI_I1284).
- D-Fructose 1,6-bisphosphate <=> D-Glyceraldehyde 3-phosphate. D-Fructose 1,6-bisphosphate <=> Glycerone phosphate + D-Glyceraldehyde 3-phosphate (R01068, EC 4.1.2.13). Catalysed by fructose-bisphosphate aldolase, class II: fbaA (BMI_II865).
- D-Glyceraldehyde 3-phosphate <=> Glycerone phosphate (R01015, EC 5.3.1.1). Catalysed by triosephosphate isomerase (TIM): tpiA-1 (BMI_I1150).
- D-Fructose 1-phosphate <=> Glycerone phosphate + D-Glyceraldehyde (R02568, EC 4.1.2.13). Catalysed by fructose-bisphosphate aldolase, class II: fbaA.
- D-Mannose => D-Mannose 6-phosphate. Protein N(pi)-phospho-L-histidine + D-Mannose <=> Protein histidine + D-Mannose 6-phosphate (R02630, EC 2.7.1.191). Catalysed by mannose PTS system EIIA component: BMI_I2116.
- 2,4-Diketo-3-deoxy-L-fuconate => (S)-Lactate. 2,4-Diketo-3-deoxy-L-fuconate + H2O <=> (S)-Lactate + Pyruvate (R10691, EC 3.7.1.26). Catalysed by 2,4-didehydro-3-deoxy-L-rhamnonate hydrolase: BMI_I247.
- alpha-D-Glucose <=> D-Fructose (R00878, EC 5.3.1.5). Catalysed by xylose isomerase: xylA (BMI_I546).
- L-Fuculose 1-phosphate => (S)-Lactaldehyde + Glycerone phosphate. L-Fuculose 1-phosphate <=> Glycerone phosphate + (S)-Lactaldehyde (R02262, EC 4.1.2.17). Catalysed by L-fuculose-phosphate aldolase: BMI_II1111.
- L-Fuconate => 2-Dehydro-3-deoxy-L-fuconate. L-Fuconate <=> 2-Dehydro-3-deoxy-L-fuconate + H2O (R03688, EC 4.2.1.68). Catalysed by L-fuconate dehydratase: BMI_I248.
- 2-Dehydro-3-deoxy-L-fuconate => 2,4-Diketo-3-deoxy-L-fuconate. 2-Dehydro-3-deoxy-L-fuconate + NAD+ <=> 2,4-Diketo-3-deoxy-L-fuconate + NADH + H+ (R10690, EC 1.1.1.434). Catalysed by 2-dehydro-3-deoxy-L-fuconate 4-dehydrogenase: BMI_I246.
- alpha-L-Fucopyranose <=> beta-L-Fucopyranose (R10764, EC 5.1.3.29). Catalysed by L-fucose mutarotase: fucU (BMI_I1349).
- D-Mannitol 1-phosphate <=> Mannitol. D-Mannitol 1-phosphate + H2O <=> Mannitol + Orthophosphate (R02167, EC 3.1.3.22). Catalysed by mannitol-1-/sugar-/sorbitol-6-phosphatase: BMI_I858.

This pathway is Fructose and mannose metabolism - Brucella microti.
KEGG pathway bmr00051
Class: Metabolism > Carbohydrate metabolism

Modules complete in this genome:
- GDP-L-Fuc biosynthesis, GDP-Man => GDP-L-Fuc (M01016)
- GDP-Man biosynthesis, Fru-6P => GDP-Man (M01000)
